Th1 and Th2 cell differentiation - Desmodus rotundus (common vampire bat)
KEGG pathway dro04658
Organism: Desmodus rotundus (common vampire bat) (Eukaryotes > Animals > Mammals > Chiroptera)
Projected from a reference pathway through KEGG orthologs, so not all of it need apply to this organism.
Class: Organismal Systems > Immune system

## Interactions and regulation (reference wiring, genes placed by orthology)
- Key: -> activation, -| inhibition, => induced expression, =| repressed expression, --- binding, -+- dissociation, ..> indirect effect, -/- lost interaction, ... state change.
- DLL1/DLL4/DLL3 -> NOTCH3
- NOTCH3 -> the complex of MAML1/MAML3/MAML2 + RBPJL/RBPJ; the complex of NFKB1 + RELA
- the complex of NFKB1 + RELA => IFNG
- the complex of MAML1/MAML3/MAML2 + RBPJL/RBPJ => TBX21
- IFNG -> IFNGR1/IFNGR2
- IFNGR1/IFNGR2 -> STAT1
- IFNGR1/IFNGR2 --- JAK1/JAK2
- STAT1 => TBX21; IFNG; IL12RB1/IL12RB2
- IL12A/IL12B -> IL12RB1/IL12RB2
- IL12RB1/IL12RB2 -> STAT4
- IL12RB1/IL12RB2 --- JAK2; TYK2
- STAT4 => TBX21; IFNG; IL12RB1/IL12RB2
- CD4 --- LCK
- LCK -> ZAP70
- ZAP70 -> LAT
- LAT -> PLCG1
- PLCG1 -> D-myo-Inositol 1,4,5-trisphosphate; Diacylglycerol
- Diacylglycerol -> PRKCQ
- PRKCQ -> CHUK/IKBKB/IKBKG (indirect effect)
- CHUK/IKBKB/IKBKG phosphorylates NFKBIB/NFKBIA/NFKBIE
- Calcium cation -> PPP3CC group (PPP3CC, PPP3CB, PPP3CA, PPP3R1, PPP3R2)
- PPP3CC group -> NFATC2/NFATC1/NFATC3 (dephosphorylation)
- NFATC2/NFATC1/NFATC3 => TBX21; IFNG; IL12RB1/IL12RB2; GATA3; IL2RA; IL4R/112304724 [IL4R]; IL4; IL2; IL5; IL13
- 112302159 [MHC2] group (112302159 [MHC2], 112302160 [MHC2], 112302240 [MHC2], 112302328 [MHC2], 112302354 [MHC2]) -> CD247
- CD247 --- ZAP70
- MAPK1/MAPK3 -> FOS (phosphorylation)
- FOS => TBX21; IFNG; IL12RB1/IL12RB2; GATA3; IL2RA; IL4R/112304724 [IL4R]; IL4; IL2; IL5; IL13
- NFKB1/RELA -+- NFKBIB/NFKBIA/NFKBIE
- NFKB1/RELA => TBX21; IFNG; IL12RB1/IL12RB2; GATA3; IL2RA; IL4R/112304724 [IL4R]; IL4; IL2; IL5; IL13
- IL2 -> IL2RA/IL2RB/IL2RG
- IL2RA/IL2RB/IL2RG -> STAT5B/112298561 [STAT5A]
- IL2RA/IL2RB/IL2RG --- JAK1/JAK3
- STAT5B/112298561 [STAT5A] => GATA3; IL2RA; IL4R/112304724 [IL4R]; IL4; IL2
- MAPK14 group (MAPK14, MAPK13, MAPK12, MAPK11) -> JUN (phosphorylation)
- JUN => TBX21; IFNG; IL12RB1/IL12RB2; GATA3; IL2RA; IL4R/112304724 [IL4R]; IL4; IL2; IL5; IL13
- MAPK9/MAPK8/MAPK10 -> JUN (phosphorylation)
- IL4 -> IL4R/112304724 [IL4R]
- IL4R/112304724 [IL4R] -> STAT6
- IL4R/112304724 [IL4R] --- JAK1/JAK3
- STAT6 => GATA3; IL2RA; IL4R/112304724 [IL4R]; IL4; IL2
- GATA3 => GATA3; IL2RA; IL4R/112304724 [IL4R]; IL4; IL2; IL5; IL13; MAF
- GATA3 -| TBX21
- GATA3 =| IL12RB1/IL12RB2
- TBX21 => IFNG; IL12RB1/IL12RB2
- TBX21 =| GATA3; IL4
- TBX21 --- RUNX3
- JAG1/JAG2 -> NOTCH1/NOTCH2
- NOTCH1/NOTCH2 -> the complex of MAML1/MAML3/MAML2 + RBPJL/RBPJ
- the complex of MAML1/MAML3/MAML2 + RBPJL/RBPJ => GATA3; IL4
- MAF => IL2RA; IL4R/112304724 [IL4R]; IL4

## Genes
- PLCG1 (112303845): 1-phosphatidylinositol 4,5-bisphosphate phosphodiesterase gamma-1 isoform X1 [K01116; EC 3.1.4.11]
- NFKB1 (112317867): nuclear factor NF-kappa-B p105 subunit isoform X1 [K02580]
- NFKBIB (112320245): NF-kappa-B inhibitor beta [K02581]
- NOTCH1 (112306567): neurogenic locus notch homolog protein 1 [K02599]
- PPP3CC (112305248): serine/threonine-protein phosphatase 2B catalytic subunit gamma isoform isoform X1 [K04348; EC 3.1.3.16]
- PPP3CB (112305449): serine/threonine-protein phosphatase 2B catalytic subunit beta isoform isoform X1 [K04348; EC 3.1.3.16]
- PPP3CA (112317863): serine/threonine-protein phosphatase 2B catalytic subunit alpha isoform [K04348; EC 3.1.3.16]
- MAPK1 (112301746): mitogen-activated protein kinase 1 [K04371; EC 2.7.11.24]
- MAPK3 (112304801): mitogen-activated protein kinase 3 [K04371; EC 2.7.11.24]
- FOS (112311412): proto-oncogene c-Fos [K04379]
- MAPK9 (112296379): mitogen-activated protein kinase 9 isoform X1 [K04440; EC 2.7.11.24]
- MAPK8 (112305558): mitogen-activated protein kinase 8 isoform X1 [K04440; EC 2.7.11.24]
- MAPK10 (112317841): mitogen-activated protein kinase 10 isoform X1 [K04440; EC 2.7.11.24]
- MAPK14 (112302047): mitogen-activated protein kinase 14 isoform X1 [K04441; EC 2.7.11.24]
- MAPK13 (112302140): mitogen-activated protein kinase 13 [K04441; EC 2.7.11.24]
- MAPK12 (112321896): mitogen-activated protein kinase 12 [K04441; EC 2.7.11.24]
- MAPK11 (112322057): mitogen-activated protein kinase 11-like [K04441; EC 2.7.11.24]
- NFATC1 (112322654): nuclear factor of activated T-cells, cytoplasmic 1 [K04446]
- JAK2 (112299737): tyrosine-protein kinase JAK2 [K04447; EC 2.7.10.2]
- JUN (112314642): LOW QUALITY PROTEIN: transcription factor AP-1 [K04448]
- CHUK (112300474): LOW QUALITY PROTEIN: inhibitor of nuclear factor kappa-B kinase subunit alpha [K04467; EC 2.7.11.10]
- IFNG (112319176): interferon gamma [K04687]
- NFKBIA (112296519): NF-kappa-B inhibitor alpha [K04734]
- RELA (112317202): transcription factor p65 [K04735]
- IL12RB1 (112305028): interleukin-12 receptor subunit beta-1 [K05063]
- IL12RB2 (112309047): interleukin 12 receptor beta-2 [K05064]
- IL2RA (112321040): LOW QUALITY PROTEIN: interleukin-2 receptor subunit alpha [K05068]
- IL2RB (112321925): interleukin-2 receptor subunit beta [K05069]
- IL2RG (112300079): cytokine receptor common subunit gamma [K05070]
- 112304724: interleukin-4 receptor subunit alpha-like [K05071]
- IL4R (112304842): interleukin-4 receptor subunit alpha [K05071]
- IFNGR1 (112297082): interferon gamma receptor 1 [K05132]
- IFNGR2 (112308734): interferon gamma receptor 2 [K05133]
- IL12A (112304655): interleukin-12 subunit alpha [K05406]
- IL12B (112319648): interleukin-12 subunit beta [K05425]
- IL5 (112318060): LOW QUALITY PROTEIN: interleukin-5 [K05428]
- IL2 (112312503): interleukin-2 [K05429]
- IL4 (112318159): interleukin-4 [K05430]
- IL13 (112318059): interleukin 13 [K05435]
- LCK (112299317): tyrosine-protein kinase Lck isoform X1 [K05856; EC 2.7.10.2]
- NFKBIE (112302226): NF-kappa-B inhibitor epsilon [K05872]
- DLL1 (112297307): delta [K06051]
- DLL4 (112311496): delta [K06051]
- DLL3 (112320023): delta [K06051]
- JAG1 (112304129): protein jagged-1 [K06052]
- RBPJL (112304053): recombining binding protein suppressor of hairless-like protein isoform X1 [K06053]
- RBPJ (112316917): recombining binding protein suppressor of hairless isoform X1 [K06053]
- MAML1 (112296405): mastermind-like protein 1 [K06061]
- MAML3 (112312382): mastermind-like protein 3 [K06061]
- MAML2 (112317549): mastermind-like protein 2 [K06061]
- PPP3R1 (112297858): calcineurin subunit B type 1 [K06268]
- PPP3R2 (112304508): calcineurin subunit B type 2 [K06268]
- CD3D (112314228): T-cell surface glycoprotein CD3 delta chain [K06450]
- CD3E (112314382): LOW QUALITY PROTEIN: T-cell surface glycoprotein CD3 epsilon chain [K06451]
- CD3G (112314387): T-cell surface glycoprotein CD3 gamma chain [K06452]
- CD247 (112321742): T-cell surface glycoprotein CD3 zeta chain [K06453]
- CD4 (112322003): T-cell surface glycoprotein CD4 [K06454]
- 112302159: DLA class II histocompatibility antigen, DR-1 beta chain-like [K06752]
- 112302160: SLA class II histocompatibility antigen, DQ haplotype D alpha chain-like [K06752]
- 112302240: HLA class II histocompatibility antigen, DM beta chain isoform X1 [K06752]
- 112302328: HLA class II histocompatibility antigen, DR alpha chain [K06752]
- 112302354: HLA class II histocompatibility antigen, DM alpha chain [K06752]
- IKBKB (112321547): inhibitor of nuclear factor kappa-B kinase subunit beta isoform X1 [K07209; EC 2.7.11.10]
- IKBKG (112296261): NF-kappa-B essential modulator isoform X1 [K07210]
- ZAP70 (112315209): tyrosine-protein kinase ZAP-70 isoform X1 [K07360; EC 2.7.10.2]
- LAT (112304844): LOW QUALITY PROTEIN: linker for activation of T-cells family member 1 [K07362]
- MAF (112300592): transcription factor Maf [K09035]
- RUNX3 (112299004): runt-related transcription factor 3 [K09279]
- TBX21 (112316477): T-box protein 21 [K10166]
- JAK1 (112309187): tyrosine-protein kinase JAK1 [K11217; EC 2.7.10.2]
- JAK3 (112305180): tyrosine-protein kinase JAK3 [K11218; EC 2.7.10.2]
- TYK2 (112301524): non-receptor tyrosine-protein kinase TYK2 isoform X1 [K11219; EC 2.7.10.2]
- STAT1 (112307780): signal transducer and activator of transcription 1-alpha/beta isoform X1 [K11220]
- STAT4 (112307984): signal transducer and activator of transcription 4 [K11222]
- 112298561: signal transducer and activator of transcription 5A [K11223]
- STAT5B (112298560): signal transducer and activator of transcription 5B [K11224]
- STAT6 (112319070): signal transducer and activator of transcription 6 [K11225]
- NFATC2 (112303992): nuclear factor of activated T-cells, cytoplasmic 2 [K17332]
- NFATC3 (112300806): nuclear factor of activated T-cells, cytoplasmic 3 isoform X1 [K17333]
- GATA3 (112322761): GATA-binding protein 3 [K17895]
- PRKCQ (112320743): protein kinase C theta type isoform X1 [K18052; EC 2.7.11.13]
- NOTCH2 (112314013): neurogenic locus notch homolog protein 2 [K20994]
- NOTCH3 (112305046): neurogenic locus notch homolog protein 3 [K20995]
- JAG2 (112311640): jagged-2 [K21635]
